One subsystem of EMBL GEMs Isosphaera pallida ATCC 43644, a genome-scale metabolic model of Isosphaera pallida ATCC 43644: 3 reactions and 1 gene.
The model file names no subsystems; reactions are grouped by the subsystem or pathway that their identifiers have in BiGG, VMH, KEGG or MetaCyc, so a group may be only a fragment of its pathway.

1. Fatty acid  CoA ligase  hexadecanoate, EC 6.2.1.3
   ATP + Coenzyme A + Hexadecanoate (n-C16:0) -> AMP + Palmitoyl-CoA (n-C16:0CoA) + Diphosphate  (cytosol)
   Genes: WP_081458927.1

2. Fatty acid  CoA ligase  hexadecenoate
   ATP + Coenzyme A + Hexadecenoate (n-C16:1) -> AMP + Hexadecenoyl-CoA (n-C16:1CoA) + Diphosphate  (cytosol)
   Genes: WP_081458927.1

3. Fatty acid  CoA ligase  octadecenoate
   ATP + Coenzyme A + Octadecenoate (n-C18:1) -> AMP + Octadecenoyl-CoA (n-C18:1CoA) + Diphosphate  (cytosol)
   Genes: WP_081458927.1

Subsystem: Fatty acid activation